Methane metabolism in unclassified Clostridiales 2 (metagenomic species pangenome msp_1262)
Subsystem of Gut microbiome atlas model msp_1262, a genome-scale metabolic model of unclassified Clostridiales 2 (metagenomic species pangenome msp_1262). It holds 3 reactions.
The model file names no subsystems; reactions are grouped by the subsystem or pathway that their identifiers have in BiGG, VMH, KEGG or MetaCyc, so a group may be only a fragment of its pathway.

1. ATP:D-fructose-6-phosphate 1-phosphotransferase (rxn00545), EC 2.7.1.11
   ATP + D-fructose-6-phosphate -> ADP + D-fructose-1,6-bisphosphate  (cytosol)

2. D-Fructose-1,6-bisphosphate 1-phosphohydrolase (rxn00549), EC 3.1.3.11
   H2O + D-fructose-1,6-bisphosphate -> Phosphate + H+ + D-fructose-6-phosphate  (cytosol)

3. D-Fructose-1,6-bisphosphate D-glyceraldehyde-3-phosphate-lyase (rxn00786), EC 4.1.2.13
   D-fructose-1,6-bisphosphate <-> Glycerone-phosphate + Glyceraldehyde3-phosphate  (cytosol)